A KEGG organism pathway
Organism: Cetorhinus maximus (basking shark)
Derived from the reference map by orthology, which does not show that the pathway is active here.
Only part of this genome's gene assignments is listed here.

Reactions
* OPC8-CoA => trans-2-Enoyl-OPC8-CoA. OPC8-CoA + FAD <=> trans-2-Enoyl-OPC8-CoA + FADH2 (R07888, EC 1.3.3.6). Catalysed by acyl-CoA oxidase: acox1 (144699675).
* OPC6-CoA => trans-2-Enoyl-OPC6-CoA. OPC6-CoA + FAD <=> trans-2-Enoyl-OPC6-CoA + FADH2 (R07892, EC 1.3.3.6). Catalysed by acyl-CoA oxidase: acox1.
* OPC4-CoA => trans-2-Enoyl-OPC4-CoA. OPC4-CoA + FAD <=> trans-2-Enoyl-OPC4-CoA + FADH2 (R07896, EC 1.3.3.6). Catalysed by acyl-CoA oxidase: acox1.
* Phosphatidylcholine => (9Z,12Z,15Z)-Octadecatrienoic acid. Phosphatidylcholine + H2O <=> 1-Acyl-sn-glycero-3-phosphocholine + (9Z,12Z,15Z)-Octadecatrienoic acid (R07859, EC 3.1.1.4). Catalysed by secretory phospholipase A2: pla2g12b (144668670), LOC144679363 (144679363), LOC144687089 (144687089).

The pathway described above: alpha-Linolenic acid metabolism - Cetorhinus maximus (basking shark)
KEGG pathway cmam00592
Class: Metabolism > Lipid metabolism
